Pentose and glucuronate interconversions in Dorea longicatena ERR1022428
Subsystem of AGORA2 Dorea longicatena ERR1022428, a genome-scale metabolic model of Dorea longicatena ERR1022428, version 2.01. It holds 5 reactions and 3 genes.

- L-arabinitol + Nicotinamide adenine dinucleotide phosphate <-> L-arabinose + proton + Nicotinamide adenine dinucleotide phosphate - reduced in the cytosol. L-arabinitol:NADP oxidoreductase (EC 1.1.1.21), encoded by ERR1022428.contigs.RAST.CDS.858.
- L-arabinose <-> L-Ribulose in the cytosol. L-arabinose isomerase (EC 5.3.1.4), encoded by ERR1022428.contigs.RAST.CDS.476.
- L-Ribulose 5-phosphate <-> D-xylulose 5-phosphate(2-) in the cytosol. L-ribulose-phosphate 4-epimerase (EC 5.1.3.4), encoded by ERR1022428.contigs.RAST.CDS.478.
- Water + 2 Nicotinamide adenine dinucleotide + UDPglucose <-> 3 proton + 2 Nicotinamide adenine dinucleotide - reduced + UDP-D-glucuronate in the cytosol. UDPglucoseNAD+ oxidoreductase (EC 1.1.1.22), no gene assigned.
- aldehydo-D-xylose <-> D-xylulose in the cytosol. xylose isomerase (EC 5.3.1.5), no gene assigned.